Organism: Citrus clementina
Source: MapMan bin assignment (PLAZA 5.0)

Genes assigned to this bin (4):
- LOC18031408 (S-type anion channel SLAH2)
- LOC18042935 (S-type anion channel SLAH4)
- LOC18047919 (guard cell S-type anion channel SLAC1)
- LOC18051007 (S-type anion channel SLAH1)

MapMan bin: Solute transport > channels > anion channel (SLAC)
Identifier: 24.3.10
Parent bin: Solute transport > channels
